# Phvul.001G009800 targets

Organism: Phaseolus vulgaris
Source: PlantRegMap
Method: promoter motif matches that lie in conserved elements or pass the FunTFBS conservation filter

Targets with a functional binding site (FunTFBS) (12):
Phvul.008G115200, Phvul.011G109800, Phvul.011G007600, Phvul.001G170200, Phvul.007G270000, Phvul.003G200800, Phvul.001G081700, Phvul.007G019200, Phvul.008G123500, Phvul.004G075200, Phvul.007G064400, Phvul.004G011100

Targets with a motif in a conserved element (40):
Phvul.001G126800, Phvul.001G265600, Phvul.002G095800, Phvul.002G215800, Phvul.002G233500, Phvul.003G015000, Phvul.003G034900, Phvul.003G056400, Phvul.003G087000, Phvul.003G234600, Phvul.004G073900, Phvul.004G080500, Phvul.004G102700, Phvul.004G172200, Phvul.005G091200, Phvul.005G182200, Phvul.006G059200, Phvul.006G124400, Phvul.006G180700, Phvul.006G193900, Phvul.007G020900, Phvul.007G063700, Phvul.007G094600, Phvul.007G135100, Phvul.007G167300,
Phvul.008G018400, Phvul.008G054400, Phvul.008G097900, Phvul.008G171200, Phvul.008G192600, Phvul.008G197100, Phvul.008G266400, Phvul.009G041400, Phvul.009G160200, Phvul.009G188000, Phvul.010G056500, Phvul.010G112100, Phvul.011G030600, Phvul.011G098100, Phvul.011G203500
